Organism: Novosphingobium aerophilum. Proteins placed by automatic annotation (unreviewed entries).

Sub-pathway: (R)-lactate from methylglyoxal
Step 2 of 2: hydroxyacylglutathione hydrolase (EC 3.1.2.6). Genes: gloB (H7F49_12465, A0A7X1F8V1)
  an S-(2-hydroxyacyl)glutathione + H2O = a 2-hydroxy carboxylate + glutathione + H(+) [RHEA:21864]

Pathway: methylglyoxal degradation (secondary metabolite metabolism) in Novosphingobium aerophilum.
